A KEGG organism pathway
Organism: Staphylococcus hsinchuensis (Prokaryotes > Bacteria > Bacilli > Staphylococcus)
Projected from a reference pathway through KEGG orthologs, so not all of it need apply to this organism.
Only part of this genome's gene assignments is listed here.

## Genes
  rpoB (QQM35_04290): DNA-directed RNA polymerase subunit beta [K03043; EC 2.7.7.6]
  rpoC (QQM35_04295): DNA-directed RNA polymerase subunit beta' [K03046; EC 2.7.7.6]
  rpoE (QQM35_00330): DNA-directed RNA polymerase subunit delta [K03048]
  rpoZ (QQM35_07315): DNA-directed RNA polymerase subunit omega [K03060; EC 2.7.7.6]

The pathway described above: RNA polymerase - Staphylococcus hsinchuensis
KEGG pathway shsi03020
Class: Genetic Information Processing > Transcription
